Organism: Trifolium pratense
Source: MapMan bin assignment (PLAZA 5.0)

Genes assigned to this bin (1):
- TPR.G4874

MapMan bin: Lipid metabolism > glycerolipid biosynthesis > phosphatidylserine > base-exchange pathway > base-exchange-type phosphatidylserine synthase
Identifier: 5.2.6.1.1
Parent bin: Lipid metabolism > glycerolipid biosynthesis > phosphatidylserine > base-exchange pathway
